NAD(+) biosynthesis in Muribaculum intestinale

Class: Cofactor biosynthesis. Proteins placed by automatic annotation (unreviewed entries).

Sub-pathway: iminoaspartate from L-aspartate (oxidase route)
Step 1 of 1: L-aspartate oxidase (EC 1.4.3.16). Genes: A4V02_11975 (A0A1B1SBZ9)
  L-aspartate + O2 = iminosuccinate + H2O2 [RHEA:25876]

Sub-pathway: nicotinate D-ribonucleotide from nicotinate
Step 1 of 1: nicotinate phosphoribosyltransferase (EC 6.3.4.21). Genes: A4V02_01340 (A0A1B1S6U2)
  5-phospho-alpha-D-ribose 1-diphosphate + nicotinate + ATP + H2O = nicotinate beta-D-ribonucleotide + ADP + phosphate + diphosphate [RHEA:36163]

Sub-pathway: quinolinate from iminoaspartate
Step 1 of 1: quinolinate synthase (EC 2.5.1.72). Genes: nadA (A4V02_12020, A0A1B1SC14)
  iminosuccinate + dihydroxyacetone phosphate = quinolinate + phosphate + 2 H2O + H(+) [RHEA:25888]

Sub-pathway: nicotinate D-ribonucleotide from quinolinate
Step 1 of 1: nicotinate-nucleotide diphosphorylase (carboxylating) (EC 2.4.2.19). Genes: A4V02_07035 (A0A1B1S9M1)
  nicotinate beta-D-ribonucleotide + CO2 + diphosphate = quinolinate + 5-phospho-alpha-D-ribose 1-diphosphate + 2 H(+) [RHEA:12733]

Sub-pathway: deamido-NAD(+) from nicotinate D-ribonucleotide
Step 1 of 1: nicotinate-nucleotide adenylyltransferase (EC 2.7.7.18). Genes: nadD (A4V02_07490, A0A1B1S9V4)
  nicotinate beta-D-ribonucleotide + ATP + H(+) = deamido-NAD(+) + diphosphate [RHEA:22860]

Sub-pathway: NAD(+) from deamido-NAD(+) (L-Gln route)
Step 1 of 1: NAD(+) synthase (glutamine-hydrolyzing) (EC 6.3.5.1). Genes: nadE (A4V02_09905, A0A1B1SDG1)
  deamido-NAD(+) + L-glutamine + ATP + H2O = L-glutamate + AMP + diphosphate + NAD(+) + H(+) [RHEA:24384]
